One subsystem of EMBL GEMs Sagittula stellata E 37, a genome-scale metabolic model of Sagittula stellata E 37: 8 reactions and 10 genes.
The model file names no subsystems; reactions are grouped by the subsystem or pathway that their identifiers have in BiGG, VMH, KEGG or MetaCyc, so a group may be only a fragment of its pathway.

- Flavin adenine dinucleotide reduced + O2 + 4-Hydroxyphenylacetate → Flavin adenine dinucleotide oxidized + H2O + 3-4-Dihydroxyphenylacetate in the cytosol. 4 hydroxyphenylacetate 3 monooxygenase FADH2 (EC 1.14.14.9), encoded by WP_005861567.1 or WP_005862158.1.
- O2 + 3-4-Dihydroxyphenylacetate → H+ + 2-Hydroxy-5-carboxymethylmuconate-Semialdehyde in the cytosol. 3 4 dihydroxyphenylacetate 2 3 dioxygenase (EC 1.13.11.15), no gene assigned.
- H2O + Nicotinamide adenine dinucleotide + 2-Hydroxy-5-carboxymethylmuconate-Semialdehyde → 2 H+ + Nicotinamide adenine dinucleotide - reduced + 5-Carboxymethyl-2-hydroxymuconate in the cytosol. 4 carboxy 2 hydroxymuconate 6 semialdehyde dehydrogenase (EC 1.2.1.60), encoded by WP_040604312.1.
- 5-Carboxymethyl-2-hydroxymuconate → 5-Carboxy-2-oxohept-3-enedioate in the cytosol. 5 carboxymethyl 2 hydroxymuconate delta isomerase (EC 5.3.3.10), encoded by WP_005856729.1.
- H+ + 5-Carboxy-2-oxohept-3-enedioate → CO2 + 2-Hydroxyhepta-2-4-dienedioate in the cytosol. 5 carboxy 2 oxohept 3 enedioate decarboxylation, encoded by WP_005856402.1 or WP_040605280.1.
- H2O + 2-Hydroxyhepta-2-4-dienedioate → 4-Hydroxy-2-ketopimelate in the cytosol. 2hh24dd hydratase, encoded by WP_005856739.1.
- 4-Hydroxy-2-ketopimelate → Pyruvate + Succinic semialdehyde in the cytosol. 4h2kpi Lyase (EC 4.1.2.52), encoded by WP_005857559.1.
- H+ + Nicotinamide adenine dinucleotide - reduced + O2 + 4-Hydroxyphenylacetate → H2O + Nicotinamide adenine dinucleotide + 3-4-Dihydroxyphenylacetate in the cytosol. 4 hydroxyphenylacetate 3 monooxygenase nadh (EC 1.14.14.9), encoded by WP_005861563.1 or WP_005861567.1 or WP_005862154.1 or WP_005862158.1.

Genes: WP_005856739.1, WP_005857559.1, WP_005861567.1, WP_005862158.1, WP_040604312.1, WP_005856729.1, WP_005861563.1, WP_005862154.1, WP_005856402.1, WP_040605280.1

Subsystem: 4 hydroxyphenylacetate catabolism